Cell cycle organisation > mitosis and meiosis > meiotic recombination > meiotic crossover > class II interference-insensitive crossover pathway > Holliday junction resolvase (GEN1)
Allium sativum, MapMan bin assignment (PLAZA 5.0)

Identifier: 13.3.5.5.2.3
Parent bin: Cell cycle organisation > mitosis and meiosis > meiotic recombination > meiotic crossover > class II interference-insensitive crossover pathway

Genes assigned to this bin (1):
- Asa5G01507
